16S rRNA modification in Methylogaea oryzae E10

Genome GCF_019669985.1 (Gammaproteobacteria); 11 of 16 orthologous groups present.

- RsmA, 16S rRNA A1518 and A1519 N6-dimethyltransferase RsmA/KsgA/DIM1 (COG0030; EC 2.1.1.182): K5607_RS12670 (WP_054774416.1, 262 aa)
  adenosine(1518)/adenosine(1519) in 16S rRNA + 4 S-adenosyl-L-methionine = N(6)-dimethyladenosine(1518)/N(6)-dimethyladenosine(1519) in 16S rRNA + 4 S-adenosyl-L-homocysteine + 4 H(+)
- RsmB, 16S rRNA C967 or C1407 C5-methylase, RsmB/RsmF family (COG0144; EC 2.1.1.176): K5607_RS15315 (WP_221047527.1, 434 aa)
  cytidine(967) in 16S rRNA + S-adenosyl-L-methionine = 5-methylcytidine(967) in 16S rRNA + S-adenosyl-L-homocysteine + H(+)
- RsmD, 16S rRNA G966 N2-methylase RsmD (COG0742; EC 2.1.1.171): K5607_RS01445 (WP_221048001.1, 196 aa)
  guanosine(966) in 16S rRNA + S-adenosyl-L-methionine = N(2)-methylguanosine(966) in 16S rRNA + S-adenosyl-L-homocysteine + H(+)
- RsmE, 16S rRNA U1498 N3-methylase RsmE (COG1385; EC 2.1.1.193): K5607_RS15195 (WP_221047516.1, 243 aa)
  uridine(1498) in 16S rRNA + S-adenosyl-L-methionine = N(3)-methyluridine(1498) in 16S rRNA + S-adenosyl-L-homocysteine + H(+)
- RsmG, 16S rRNA G527 N7-methylase RsmG (COG0357; EC 2.1.1.170): K5607_RS17840 (WP_054772747.1, 208 aa)
  guanosine(527) in 16S rRNA + S-adenosyl-L-methionine = N(7)-methylguanosine(527) in 16S rRNA + S-adenosyl-L-homocysteine
- RmsH, 16S rRNA C1402 N4-methylase RsmH (COG0275; EC 2.1.1.199): K5607_RS14610 (WP_054772848.1, 308 aa)
  cytidine(1402) in 16S rRNA + S-adenosyl-L-methionine = N(4)-methylcytidine(1402) in 16S rRNA + S-adenosyl-L-homocysteine + H(+)
- RsmI, 16S rRNA C1402 (ribose-2'-O) methylase RsmI (COG0313; EC 2.1.1.198): K5607_RS00625 (WP_221047899.1, 284 aa)
  cytidine(1402) in 16S rRNA + S-adenosyl-L-methionine = 2'-O-methylcytidine(1402) in 16S rRNA + S-adenosyl-L-homocysteine + H(+)
- RimM, 16S rRNA maturation factor RimM (COG0806): K5607_RS10685 (WP_054773646.1, 173 aa)
- RsuA, 16S rRNA U516 or 23S rRNA U2605 pseudouridylate synthase RsuA (COG1187; EC 5.4.99.19): K5607_RS04735 (WP_221048357.1, 312 aa), K5607_RS10570 (WP_221046992.1, 203 aa)
  uridine(516) in 16S rRNA = pseudouridine(516) in 16S rRNA
- YbeY, 16S rRNA maturation RNase YbeY (COG0319): K5607_RS16905 (WP_221047707.1, 148 aa)
- RlmE, 16S rRNA U1369 methylase RlmE/FtsJ (COG0293): K5607_RS11600 (WP_054772530.1, 208 aa)
Not found in this genome: RsmC (COG2813), IMP4 (COG2136), Nop10 (COG2260), Tsr3 (COG2042), GAR1 (COG3277)
